Nitrosopumilus adriaticus NF5

Carbohydrate-active enzymes of this genome, by CAZy family (locus or protein name [GenBank protein]).
Taxonomy ID: 1580092
Lineage: cellular organisms; Archaea; Thermoproteati; Nitrososphaerota; Nitrososphaeria; Nitrosopumilales; Nitrosopumilaceae; Nitrosopumilus
GlycosylTransferases (GT) in 10 proteins

GT1
  NADRNF5_0020 [AJW69720.1]
GT2
  NADRNF5_1729 [AJW71407.1]
  NADRNF5_1237 [AJW70925.1]
  NADRNF5_2124 [AJW71797.1]
  NADRNF5_2134 [AJW71807.1]
  NADRNF5_1566 [AJW71247.1]
  NADRNF5_0004 [AJW69704.1]
GT4
  NADRNF5_2159 [AJW71830.1]
GT66
  NADRNF5_2201 [AJW71870.1]
GTnc
  NADRNF5_2067 [AJW71741.1]